Organism: Zea mays

Receptors in cell-cell communication lists:
A0A1D6EZ76: listed by PlantPhoneDB; from orthologs
A0A1D6GKA8: listed by PlantPhoneDB; from orthologs
A0A1D6KZH0: listed by PlantPhoneDB; from orthologs
A0A1D6M4F7: listed by PlantPhoneDB; from orthologs
A0A1D6MY34: listed by PlantPhoneDB; from orthologs
A0A1D6MY35: listed by PlantPhoneDB; from orthologs
A0A1D6P4F3: listed by PlantPhoneDB; from orthologs
A0A1D6QP94: listed by PlantPhoneDB; from orthologs
A0A1D6QP96: listed by PlantPhoneDB; from orthologs
A0A1R3MG86: listed by PlantPhoneDB; from orthologs
A0A317Y0S2: listed by PlantPhoneDB; from orthologs
A0A317YDP4: listed by PlantPhoneDB; from orthologs
A0A317YJB0: listed by PlantPhoneDB; from orthologs
A0A317YLZ9: listed by PlantPhoneDB; from orthologs
A0A3L6DBM5: listed by PlantPhoneDB; from orthologs
A0A3L6DEK8: listed by PlantPhoneDB; from orthologs
A0A3L6DIL5: listed by PlantPhoneDB; from orthologs
A0A3L6DJ00: listed by PlantPhoneDB; from orthologs
A0A3L6DW82: listed by PlantPhoneDB; from orthologs
A0A3L6E3M3: listed by PlantPhoneDB; from orthologs
A0A3L6ET19: listed by PlantPhoneDB; from orthologs
A0A3L6EZI4: listed by PlantPhoneDB; from orthologs
A0A3L6FEP9: listed by PlantPhoneDB; from orthologs
A0A3L6FGC1: listed by PlantPhoneDB; from orthologs
A0A3L6FVT6: listed by PlantPhoneDB; from orthologs
A0A3L6FWU6: listed by PlantPhoneDB; from orthologs
A0A3L6G3J2: listed by PlantPhoneDB; from orthologs
A0A3L6G417: listed by PlantPhoneDB; from orthologs
B4F8V8: listed by PlantPhoneDB; from orthologs
B4FVH4: listed by PlantPhoneDB; from orthologs
B4G1L3: listed by PlantPhoneDB; from orthologs
B6ST31: listed by PlantPhoneDB; from orthologs
B6SV38: listed by PlantPhoneDB; from orthologs
B6TF11: listed by PlantPhoneDB; from orthologs
B6TSV4: listed by PlantPhoneDB; from orthologs
B6U0R1: listed by PlantPhoneDB; from orthologs
B6UCN1: listed by PlantPhoneDB; from orthologs
C0HI15: listed by PlantPhoneDB; from orthologs
C0P3B0: listed by PlantPhoneDB; from orthologs
C0P5U5: listed by PlantPhoneDB; from orthologs
C0PAY7: listed by PlantPhoneDB; from orthologs
C0PBR1: listed by PlantPhoneDB; from orthologs
C0PHE6: listed by PlantPhoneDB; from orthologs
C4J1A4: listed by PlantPhoneDB; from orthologs
CesA-4: listed by PlantPhoneDB; from orthologs
HAK10: listed by PlantPhoneDB; from orthologs
K7VIZ8: listed by PlantPhoneDB; from orthologs
LOC100281197: listed by PlantPhoneDB; from orthologs
LOC100285094: listed by PlantPhoneDB; from orthologs
LOC100285980: listed by PlantPhoneDB; from orthologs
LOC100304354: listed by PlantPhoneDB; from orthologs
LOC103630365: listed by PlantPhoneDB; from orthologs
LOC103631259: listed by PlantPhoneDB; from orthologs
LOC103633057: listed by PlantPhoneDB; from orthologs
LOC103639428: listed by PlantPhoneDB; from orthologs
LOC542624: listed by PlantPhoneDB; from orthologs
LOC542664: listed by PlantPhoneDB; from orthologs
pk3: listed by PlantPhoneDB; from orthologs

Ligand: A0A317Y5S0